Organism: Petunia axillaris
Source: MapMan bin assignment (PLAZA 5.0)

Genes assigned to this bin (2):
- Peaxi162Scf00314g00528
- Peaxi162Scf01168g00111

MapMan bin: Protein homeostasis > proteolysis > serine-type peptidase activities > chloroplast Clp-type protease complex > chaperone component ClpC
Identifier: 19.4.2.9.4
Parent bin: Protein homeostasis > proteolysis > serine-type peptidase activities > chloroplast Clp-type protease complex
